# Secondary metabolism > phenolics > flavonoid biosynthesis > dihydroflavonols > flavonoid 3'-hydroxylase

Organism: Brassica rapa
Source: MapMan bin assignment (PLAZA 5.0)

Genes assigned to this bin (1):
- BraA10t44913Z

Identifier: 9.2.2.5.1
Parent bin: Secondary metabolism > phenolics > flavonoid biosynthesis > dihydroflavonols
